Organism: Pseudomonas alkylphenolica. Proteins placed by automatic annotation (unreviewed entries).

Member: phosphatidylglycerol--prolipoprotein diacylglyceryl transferase (EC 2.5.1.145). Genes: lgt (GPJ81_01765, A0A443ZUC8)
  L-cysteinyl-[prolipoprotein] + a 1,2-diacyl-sn-glycero-3-phospho-(1'-sn-glycerol) = an S-1,2-diacyl-sn-glyceryl-L-cysteinyl-[prolipoprotein] + sn-glycerol 1-phosphate + H(+) [RHEA:56712]

Pathway: lipoprotein biosynthesis (diacylglyceryl transfer) (protein modification) in Pseudomonas alkylphenolica.
